Organism: Blumeria hordei DH14. Proteins placed by automatic annotation (unreviewed entries).

Sub-pathway: L-alpha-aminoadipate from 2-oxoglutarate
Step 1 of 5: homocitrate synthase (EC 2.3.3.14). Genes: BGHDH14_bgh00136 (N1JCG3)
  acetyl-CoA + 2-oxoglutarate + H2O = (2R)-homocitrate + CoA + H(+) [RHEA:12929]
Step 3 of 5: homoaconitate hydratase (EC 4.2.1.36). Genes: BGHDH14_bgh00135 (N1JI77)
  (2R,3S)-homoisocitrate = cis-homoaconitate + H2O [RHEA:15485]

Sub-pathway: L-lysine from L-alpha-aminoadipate (fungal route)
Step 1 of 3: L-aminoadipate-semialdehyde dehydrogenase (EC 1.2.1.31); L-2-aminoadipate reductase (EC 1.2.1.95). Genes: BGHDH14_bgh06250 (N1JF26)
  (S)-2-amino-6-oxohexanoate + NADP(+) + H2O = L-2-aminoadipate + NADPH + 2 H(+) [RHEA:12304]
  (S)-2-amino-6-oxohexanoate + NAD(+) + H2O = L-2-aminoadipate + NADH + 2 H(+) [RHEA:12308]
  (S)-2-amino-6-oxohexanoate + AMP + diphosphate + NADP(+) = L-2-aminoadipate + NADPH + ATP + H(+) [RHEA:46936]
Step 3 of 3: saccharopine dehydrogenase (NAD(+), L-lysine-forming) (EC 1.5.1.7). Genes: BGHDH14_bgh00132 (N1JH32)
  L-saccharopine + NAD(+) + H2O = L-lysine + 2-oxoglutarate + NADH + H(+) [RHEA:12440]

Pathway: L-lysine biosynthesis via AAA pathway (amino-acid biosynthesis) in Blumeria hordei DH14.
